A KEGG organism pathway
Organism: Methanotorris igneus (Prokaryotes > Archaea > Methanobacteriota > Methanotorris)
Genes are placed on KEGG's reference pathway by orthology. The organism may not use every step.
Only part of this genome's gene assignments is listed here.

Reactions
FMN => FAD. ATP + FMN <=> Diphosphate + FAD (R00161, EC 2.7.7.2). Catalysed by FAD synthetase: Metig_0700.
GTP => 2-Amino-5-formylamino-6-(5-phospho-D-ribosylamino)pyrimidin-4(3H)-one. GTP + 3 H2O <=> 2-Amino-5-formylamino-6-(5-phospho-D-ribosylamino)pyrimidin-4(3H)-one + 2 Orthophosphate (R07306, EC 3.5.4.29). Catalysed by GTP cyclohydrolase IIa: Metig_0265.
2-Amino-5-formylamino-6-(5-phospho-D-ribosylamino)pyrimidin-4(3H)-one => 2,5-Diamino-6-(5-phospho-D-ribosylamino)pyrimidin-4(3H)-one. 2-Amino-5-formylamino-6-(5-phospho-D-ribosylamino)pyrimidin-4(3H)-one + H2O <=> 2,5-Diamino-6-(5-phospho-D-ribosylamino)pyrimidin-4(3H)-one + Formate (R09374, EC 3.5.1.102). Catalysed by 2-amino-5-formylamino-6-ribosylaminopyrimidin-4(3H)-one 5'-monophosphate deformylase: Metig_0986.

The pathway described above: Riboflavin metabolism - Methanotorris igneus
KEGG pathway mig00740
Class: Metabolism > Metabolism of cofactors and vitamins
